L-methionine biosynthesis via de novo pathway in Corynebacterium incognitum

Class: Amino-acid biosynthesis. Proteins placed by automatic annotation (unreviewed entries).

Sub-pathway: L-homoserine from L-aspartate
Step 1 of 3: aspartate kinase (EC 2.7.2.4). Genes: H0194_06530 (A0A7G7CMD4)
  L-aspartate + ATP = 4-phospho-L-aspartate + ADP [RHEA:23776]
Step 2 of 3: aspartate-semialdehyde dehydrogenase (EC 1.2.1.11). Genes: asd (H0194_06535, A0A7G7CMD5)
  L-aspartate 4-semialdehyde + phosphate + NADP(+) = 4-phospho-L-aspartate + NADPH + H(+) [RHEA:24284]
Step 3 of 3: homoserine dehydrogenase (EC 1.1.1.3). Genes: H0194_10105 (A0A7G7CP55)
  L-homoserine + NAD(+) = L-aspartate 4-semialdehyde + NADH + H(+) [RHEA:15757]
  L-homoserine + NADP(+) = L-aspartate 4-semialdehyde + NADPH + H(+) [RHEA:15761]

Sub-pathway: O-acetyl-L-homoserine from L-homoserine
Step 1 of 1: homoserine O-acetyltransferase (EC 2.3.1.31). Genes: metXA (H0194_07900, A0A7G7CN33)
  L-homoserine + acetyl-CoA = O-acetyl-L-homoserine + CoA [RHEA:13701]

Not placed at a step:
Other members. Genes: metE (H0194_05840, A0A7G7CM23)
